UMP biosynthesis via de novo pathway in Kyrpidia spormannii

Class: Pyrimidine metabolism. Proteins placed by automatic annotation (unreviewed entries).

Sub-pathway: (S)-dihydroorotate from bicarbonate
Step 1 of 3: carbamoyl-phosphate synthase (glutamine-hydrolyzing) (EC 6.3.5.5); glutaminase (EC 3.5.1.2). Genes: carA (CVV65_02305, A0A2K8N357), carA (CVV65_09585, A0A2K8N8J9)
  hydrogencarbonate + L-glutamine + 2 ATP + H2O = carbamoyl phosphate + L-glutamate + 2 ADP + phosphate + 2 H(+) [RHEA:18633]
  L-glutamine + H2O = L-glutamate + NH4(+) [RHEA:15889]
Step 1 of 3: carbamoyl-phosphate synthase (glutamine-hydrolyzing) (EC 6.3.5.5); carbamoyl-phosphate synthase (ammonia) (EC 6.3.4.16). Genes: carB (CVV65_09580, A0A2K8N738), carB (CVV65_02310, A0A2K8NAL6)
  hydrogencarbonate + L-glutamine + 2 ATP + H2O = carbamoyl phosphate + L-glutamate + 2 ADP + phosphate + 2 H(+) [RHEA:18633]
  hydrogencarbonate + NH4(+) + 2 ATP = carbamoyl phosphate + 2 ADP + phosphate + 2 H(+) [RHEA:18029]
Step 2 of 3: aspartate carbamoyltransferase (EC 2.1.3.2). Genes: pyrB (CVV65_09590, A0A2K8N736)
  carbamoyl phosphate + L-aspartate = N-carbamoyl-L-aspartate + phosphate + H(+) [RHEA:20013]

Sub-pathway: orotate from (S)-dihydroorotate (NAD(+) route)
Step 1 of 1: dihydroorotate dehydrogenase (NAD(+)) (EC 1.3.1.14). Genes: pyrD (CVV65_09570, A0A2K8NBQ7)
  (S)-dihydroorotate + NAD(+) = orotate + NADH + H(+) [RHEA:13513]
  (S)-dihydroorotate + A = orotate + AH2 [RHEA:18073]
Step 1 of 1: dihydroorotate dehydrogenase (NAD(+)) (EC 1.3.1.14); dihydroorotate oxidase (fumarate) (EC 1.3.98.1). Genes: pyrD (CVV65_09550, A0A2K8N700)
  (S)-dihydroorotate + NAD(+) = orotate + NADH + H(+) [RHEA:13513]
  (S)-dihydroorotate + fumarate = orotate + succinate [RHEA:30059]
  (S)-dihydroorotate + A = orotate + AH2 [RHEA:18073]

Sub-pathway: UMP from orotate
Step 1 of 2: orotate phosphoribosyltransferase (EC 2.4.2.10). Genes: pyrE (CVV65_11850, A0A2K8NAR3)
  orotidine 5'-phosphate + diphosphate = orotate + 5-phospho-alpha-D-ribose 1-diphosphate [RHEA:10380]
Step 2 of 2: orotidine-5'-phosphate decarboxylase (EC 4.1.1.23). Genes: pyrF (CVV65_09565, A0A2K8N725)
  orotidine 5'-phosphate + H(+) = UMP + CO2 [RHEA:11596]

Not placed at a step:
Other members. Genes: pyrK (CVV65_09575, A0A2K8N7R6)
